MapMan bin: Vesicle trafficking > post-Golgi trafficking > vesicle tethering > Golgin-mediated tethering > golgin (GC3/GC4)
Species: Brassica rapa
Database: MapMan bin assignment (PLAZA 5.0)
Identifier: 22.3.4.10.5
Parent bin: Vesicle trafficking > post-Golgi trafficking > vesicle tethering > Golgin-mediated tethering

Genes assigned to this bin (2):
- BraA07t30199Z
- BraA09t40785Z
